EMBL GEMs Polaribacter dokdonensis DSW 5: Vitamins and Cofactor Biosynthesis
Organism: Polaribacter dokdonensis DSW 5
4 reactions and 3 genes.
The model file names no subsystems; reactions are grouped by the subsystem or pathway that their identifiers have in BiGG, VMH, KEGG or MetaCyc, so a group may be only a fragment of its pathway.

- Coenzyme A + H2O → 2 H+ + Pantetheine 4'-phosphate + Adenosine 3',5'-bisphosphate in the cytosol. Acyl Carrier Protein Synthase (EC 3.6.1.-), encoded by WP_053974897.1.
- 2 S-Adenosyl-L-methionine + Coproporphyrinogen III + 2 Nicotinamide adenine dinucleotide phosphate - reduced + 2 Ferredoxin (oxidized form 4:2) → 2 CO2 + 2 5'-Deoxyadenosine + 2 H+ + 2 L-Methionine + 2 Nicotinamide adenine dinucleotide phosphate + Protoporphyrinogen IX + 2 Ferredoxin (reduced form 4:2) in the cytosol. Oxygen Independent coproporphyrinogen-III oxidase, encoded by WP_053973233.1.
- Flavin adenine dinucleotide reduced + H+ + 5,10-Methylenetetrahydrofolate → 5-Methyltetrahydrofolate + Flavin adenine dinucleotide oxidized in the cytosol. 5,10-methylenetetrahydrofolate reductase (FADH2) (EC 1.7.99.5), no gene assigned.
- D-4'-Phosphopantothenate + CTP + L-Cysteine → N-((R)-4-Phosphopantothenoyl)-L-cysteine + CDP + H+ + Phosphate in the cytosol. Phosphopantothenate-cysteine ligase (EC 6.3.2.5), encoded by WP_053973008.1.

Genes: WP_053974897.1, WP_053973233.1, WP_053973008.1